Organism: Oryza barthii
Source: ObarthiiCyc enzyme list, placed on PMN pathways by enzyme name (computationally predicted pathway/genome database)

Reactions in order:
1. a [glycerolipid]-linoleate + 2 reduced ferredoxin [iron-sulfur] cluster + dioxygen + 2 H+ => a [glycerolipid]-α-linolenate + 2 oxidized ferredoxin [iron-sulfur] cluster + 2 H2O (EC 1.14.19.35)
   enzyme: linolenoyl-lipid 15-desaturase, encoded by OBART03G13480, OBART11G00280, OBART07G27340
2. a [glycerolipid]-linoleate + 2 ferrocytochrome b5 + dioxygen + 2 H+ => a [glycerolipid]-α-linolenate + 2 ferricytochrome b5 + 2 H2O (EC 1.14.19.25)
   enzyme: linolenoyl-lipid 15-desaturase, encoded by OBART03G13480, OBART11G00280, OBART07G27340

Genes (3): OBART03G13480, OBART11G00280, OBART07G27340

Pathway name: α-linolenate biosynthesis I (plants and red algae)

Identifier: PWY-5997
Pathway class: α-Linolenate Biosynthesis
Linked pathways: a [glycerolipid]-α-linolenate -> arachidonate biosynthesis I (6-desaturase, lower eukaryotes)
Evidence in the reference record: computational

Summary (from the reference record of this pathway):
General Background α-linolenate (often refferred to as simply linolenate) is a polyunsaturated fatty acid (18:3) that is an important constituent of plant membranes. It is also known as an ω-3 fatty acid, referring to the position of the first double bond from the methyl end of the fatty acid. Seed oils are the richest sources of α-linolenate, especially those of rapeseed (canola), soybeans, walnuts, flaxseed (Linseed), perilla, chia and hemp. It is also common in the lipids that are found in thylakoid membranes in the green leaves of broadleaf plants, and in cyanobacteria and alga [PMID 4621688, 414660]. α-linolenate is an essential fatty acid for animals, and is considered an essential dietary requirement for all mammals. About This Pathway In all plant tissues, the major glycerolipids are first synthesized using only palmityl (16:0) and oleoyl (18:1) acyl groups, the products of the plastidic saturated fatty acid synthesis (see palmitate biosynthesis II (bacteria and plants), stearate biosynthesis II (plants) and oleate biosynthesis I (plants)). Subsequent desaturation of the fatty acids to the highly unsaturated forms typical of the membranes of plant cells is carried while they are already attached to lipids. Most of the oleoyl-[acp] is released from the [acp]-moiety and exported from the plastid to the endoplasmic reticulum (ER), and is converted to oleoyl-CoA in the process by the plastidic acyl-CoA synthetase. The oleoyl-CoA is incorporated into lipids, forming a 1,2-diacyl-sn-glycerol-3-phosphate, a diacylglycerol, and a phosphatidylcholine. Further desaturation of the oleoyl groups to linoleoyl groups in the ER occurrs while incorporated into lipids. The first step, which produces a lipid linoleoyl group, is catalyzed by the fatty acyl Δ15 desaturase (endoplasmic reticulum), encoded by the FAD2 gene. The second step, which produces a lipid α-linolenoyl group, is catalyzed by the FAD3-encoded fatty acyl Δ15 desaturase (endoplasmic reticulum). A smaller portion of the oleoyl-[acp] molecules can be incorporated into a 1,2-diacyl-sn-glycerol-3-phosphate and a diacylglycerol within the chloroplast. In this case, the desaturation to a lipid linoleoyl group occurs by a plastidic desaturase, which is encoded by the FAD6 gene, and further desaturation into a lipid α-linolenoyl group is catalyzed by two plastidic desaturases, encoded by the FAD7 and FAD8 genes [PMID 12232435, 11814526].
